Organism: Brassica oleracea var. capitata
Source: Boleracea_capitataCyc enzyme list, placed on PMN pathways by enzyme name (computationally predicted pathway/genome database)

Steps:
1. S-adenosyl-L-methionine + (indol-3-yl)acetate => methyl (indol-3-yl)acetate + S-adenosyl-L-homocysteine (EC 2.1.1.278)
   enzyme: indole-3-acetate carboxyl methyltransferase, encoded by Bol038947
   follows step 2
2. methyl (indol-3-yl)acetate + H2O => H+ + (indol-3-yl)acetate + methanol (EC 3.1.1.1)
   no enzyme is linked to this step in the database

Genes (1): Bol038947

Pathway name: methyl indole-3-acetate interconversion

Identifier: PWY-6303
Synonyms: MeIAA interconversion; Methyl IAA biosynthesis
Pathway class: Auxin Biosynthesis; Metabolite Interconversion
Linked pathways: (indol-3-yl)acetate -> indole-3-acetate biosynthesis II
Evidence in the reference record: experimental
References: PMID 16169896, 18467465

Summary (from the reference record of this pathway):
Indole-3-acetic acid (IAA) is an abundant form of the potent phytohormone auxin. It affects many aspects of plant growth and development and also participates in responses to biotic and abiotic stimuli [PMID 15749753, 18541211]. IAA can be conjugated to a number of small molecules, including sugars and amino acids and it can be modified with additional functional groups, including a methyl group. All of these additions, including methylation, can affect the biological activity and biochemical properties of this important hormone [PMID 15749753]. The biological relevance of methyl IAA (MeIAA) is still under investigation. The addition of a methyl group to IAA converts it from an acid to a nonpolar compound and should enable it to cross membranes more easily. [PMID 18467465]. Some experiments suggest that MeIAA is an inactive form of IAA [PMID 18467465]. On the other hand, several studies have shown that the exogenous application of MeIAA can cause auxin-like phenotypic changes in plants, and, in some cases, the phenotypes are even stronger than when IAA is applied directly [PMID 16169896, 17926040]. Therefore, if MeIAA is inactive, this suggests that plants must have adequate levels of MeIAA methylesterase activity to convert exogenously applied MeIAA to IAA. Endogenous MeIAA, like methyl salicylate [PMID 17916738], may be a transport form of the hormone that is moved from its site of production to a site of auxin activity and then transformed into active IAA by methylesterases [PMID 18467465]. MeIAA is difficult to detect in plants [PMID 16169896, 18467465], and this compound only accumulates at very low levels in Arabidopsis [PMID 18367217] however it has been observed in a number of plant species (catalogued in KNApSAcK). In addition, the phenotypic effects caused by changes the levels of IAMT or MES activity in plants argue that this pathway is important for normal plant growth and development [PMID 16169896, 18467465]. Additional work will be needed to clarify the biological role of MeIAA and to identify the taxonomic distribution of this pathway that can reversibly methylate an important regulator of plant growth, development, and environmental response. Please note: Neither MeIAA nor MeIAA methylesterase activity have been experimentally verified in Populus trichocarpa or Picea glauca even though both have active IAA methyltransferases [PMID 17499822, 19369216]. However, it seems likely that the back reaction occurs. Notably, Populus trichocarpa and other Picea species do have predicted proteins with high similarity to the MeIAA methylesterase from Arabidopsis.
